L-arabinose degradation via L-ribulose in Pantoea deleyi

Class: Carbohydrate degradation. Proteins placed by automatic annotation (unreviewed entries).

Sub-pathway: D-xylulose 5-phosphate from L-arabinose (bacterial route)
Step 1 of 3: L-arabinose isomerase (EC 5.3.1.4). Genes: araA (FJW01_14965, A0A506Q4E8)
  beta-L-arabinopyranose = L-ribulose [RHEA:14821]
Step 2 of 3: ribulokinase (EC 2.7.1.16). Genes: araB (FJW01_14970, A0A506Q087)
  L-ribulose + ATP = L-ribulose 5-phosphate + ADP + H(+) [RHEA:22072]
  D-ribulose + ATP = D-ribulose 5-phosphate + ADP + H(+) [RHEA:17601]
